# RNA biosynthesis > RNA polymerase II-dependent transcription > transcription co-activation > MEDIATOR complex > other components > component MED25

Organism: Aquilegia oxysepala
Source: MapMan bin assignment (PLAZA 5.0)

Genes assigned to this bin (1):
- Aqoxy3G00352

Identifier: 15.3.4.4.5.1
Parent bin: RNA biosynthesis > RNA polymerase II-dependent transcription > transcription co-activation > MEDIATOR complex > other components
